Organism: Aeromonas cavernicola. Proteins placed by automatic annotation (unreviewed entries).

Sub-pathway: L-histidine from 5-phospho-alpha-D-ribose 1-diphosphate
Step 1 of 9: ATP phosphoribosyltransferase (EC 2.4.2.17). Genes: hisG (CUC53_02790, A0A2H9U8E3)
  1-(5-phospho-beta-D-ribosyl)-ATP + diphosphate = 5-phospho-alpha-D-ribose 1-diphosphate + ATP [RHEA:18473]
Step 3 of 9: phosphoribosyl-AMP cyclohydrolase (EC 3.5.4.19); phosphoribosyl-ATP diphosphatase (EC 3.6.1.31). Genes: hisI (CUC53_03630, A0A2H9U826)
  1-(5-phospho-beta-D-ribosyl)-5'-AMP + H2O = 1-(5-phospho-beta-D-ribosyl)-5-[(5-phospho-beta-D-ribosylamino)methylideneamino]imidazole-4-carboxamide [RHEA:20049]
  1-(5-phospho-beta-D-ribosyl)-ATP + H2O = 1-(5-phospho-beta-D-ribosyl)-5'-AMP + diphosphate + H(+) [RHEA:22828]
Step 4 of 9: 1-(5-phosphoribosyl)-5-[(5-phosphoribosylamino)methylideneamino]imidazole-4-carboxamide isomerase (EC 5.3.1.16). Genes: hisA (CUC53_18470, A0A2H9U008)
  1-(5-phospho-beta-D-ribosyl)-5-[(5-phospho-beta-D-ribosylamino)methylideneamino]imidazole-4-carboxamide = 5-[(5-phospho-1-deoxy-D-ribulos-1-ylimino)methylamino]-1-(5-phospho-beta-D-ribosyl)imidazole-4-carboxamide [RHEA:15469]
Step 5 of 9: imidazole glycerol-phosphate synthase (EC 4.3.2.10); glutaminase (EC 3.5.1.2). Genes: hisH (CUC53_18475, A0A2H9TZY0)
  5-[(5-phospho-1-deoxy-D-ribulos-1-ylimino)methylamino]-1-(5-phospho-beta-D-ribosyl)imidazole-4-carboxamide + L-glutamine = D-erythro-1-(imidazol-4-yl)glycerol 3-phosphate + 5-amino-1-(5-phospho-beta-D-ribosyl)imidazole-4-carboxamide + L-glutamate + H(+) [RHEA:24793]
  L-glutamine + H2O = L-glutamate + NH4(+) [RHEA:15889]
Step 9 of 9: histidinol dehydrogenase (EC 1.1.1.23). Genes: hisD (CUC53_02785, A0A2H9U897)
  L-histidinol + 2 NAD(+) + H2O = L-histidine + 2 NADH + 3 H(+) [RHEA:20641]

Not placed at a step:
Other members. Genes: CUC53_18480 (A0A2H9TZY2)

Pathway: L-histidine biosynthesis (amino-acid biosynthesis) in Aeromonas cavernicola.
